# Methane metabolism - Sphingomonas sp. KC8
KEGG pathway spkc00680
Organism: Sphingomonas sp. KC8 (Prokaryotes > Bacteria > Alphaproteobacteria > Sphingomonas)
The steps and any description are KEGG's general ones. This genome's genes are matched to them by orthology.
Class: Metabolism > Energy metabolism

Serine biosynthesis, glycerate-3P => serine (module M00020, complete in this genome):
Step 1: 3-Phospho-D-glycerate => 3-Phosphonooxypyruvate. 3-Phospho-D-glycerate + NAD+ <=> 3-Phosphonooxypyruvate + NADH + H+ (R01513, EC 1.1.1.95). Catalysed by D-3-phosphoglycerate dehydrogenase / 2-oxoglutarate reductase: KC8_18695.
Step 2: 3-Phosphonooxypyruvate => O-Phospho-L-serine. O-Phospho-L-serine + 2-Oxoglutarate <=> 3-Phosphonooxypyruvate + L-Glutamate (R04173, EC 2.6.1.52). Catalysed by phosphoserine aminotransferase: KC8_18700.
Step 3: O-Phospho-L-serine => L-Serine. O-Phospho-L-serine + H2O <=> L-Serine + Orthophosphate (R00582, EC 3.1.3.3). Catalysed by phosphoserine phosphatase: KC8_08765.

F420 biosynthesis, archaea (module M00378, partly present):
Step 1: 5-Amino-6-(1-D-ribitylamino)uracil => 5-Amino-5-(4-hydroxybenzyl)-6-(D-ribitylimino)-5,6-dihydrouracil. 5-Amino-6-(1-D-ribitylamino)uracil + L-Tyrosine + S-Adenosyl-L-methionine <=> 5-Amino-5-(4-hydroxybenzyl)-6-(D-ribitylimino)-5,6-dihydrouracil + Iminoglycine + L-Methionine + 5'-Deoxyadenosine (R12161, EC 2.5.1.147). Catalysed by FO synthase: KC8_02690, KC8_06240.
Step 2: 5-Amino-5-(4-hydroxybenzyl)-6-(D-ribitylimino)-5,6-dihydrouracil => 7,8-Didemethyl-8-hydroxy-5-deazariboflavin. 5-Amino-5-(4-hydroxybenzyl)-6-(D-ribitylimino)-5,6-dihydrouracil + S-Adenosyl-L-methionine <=> 7,8-Didemethyl-8-hydroxy-5-deazariboflavin + Ammonia + L-Methionine + 5'-Deoxyadenosine (R12162, EC 4.3.1.32). Catalysed by FO synthase: KC8_02690, KC8_06240.
Step 3: New starting compound: (2S)-2-Phospholactate => (2S)-Lactyl-2-diphospho-5'-guanosine. Reaction R09397. No gene is listed for this step.
Step 4: (2S)-Lactyl-2-diphospho-5'-guanosine + 7,8-Didemethyl-8-hydroxy-5-deazariboflavin => Coenzyme F420-0. 7,8-Didemethyl-8-hydroxy-5-deazariboflavin + (2S)-Lactyl-2-diphospho-5'-guanosine <=> Coenzyme F420-0 + GMP (R09398, EC 2.7.8.28). Catalysed by LPPG:FO 2-phospho-L-lactate transferase: KC8_00655.
Step 5: Coenzyme F420-0 => Coenzyme F420-1. Coenzyme F420-0 + GTP + L-Glutamate <=> Coenzyme F420-1 + GDP + Orthophosphate (R09399, EC 6.3.2.31). Catalysed by coenzyme F420-0:L-glutamate ligase / coenzyme F420-1:gamma-L-glutamate ligase: KC8_00650.
Step 6: Coenzyme F420-1 => Coenzyme F420. Coenzyme F420-1 + GTP + L-Glutamate <=> Coenzyme F420 + GDP + Orthophosphate (R09400, EC 6.3.2.34). Catalysed by coenzyme F420-0:L-glutamate ligase / coenzyme F420-1:gamma-L-glutamate ligase: KC8_00650.

Further reactions:
- Glycine => L-Serine. 5,10-Methylenetetrahydrofolate + Glycine + H2O <=> Tetrahydrofolate + L-Serine (R00945, EC 2.1.2.1). Catalysed by glycine hydroxymethyltransferase: KC8_17265.
- 2-Phospho-D-glycerate <=> Phosphoenolpyruvate. 2-Phospho-D-glycerate <=> Phosphoenolpyruvate + H2O (R00658, EC 4.2.1.11). Catalysed by enolase 1/2/3: KC8_08675.
- Phosphoenolpyruvate => Oxaloacetate. Orthophosphate + Oxaloacetate <=> H2O + Phosphoenolpyruvate + CO2 (R00345, EC 4.1.1.31). Catalysed by phosphoenolpyruvate carboxylase: KC8_14845.
- Oxaloacetate => (S)-Malate. (S)-Malate + NAD+ <=> Oxaloacetate + NADH + H+ (R00342, EC 1.1.1.37). Catalysed by malate dehydrogenase: KC8_17990.
- 5,10-Methylenetetrahydromethanopterin => 5-Methyl-5,6,7,8-tetrahydromethanopterin. 5,10-Methylenetetrahydromethanopterin + Reduced coenzyme F420 <=> 5-Methyl-5,6,7,8-tetrahydromethanopterin + Coenzyme F420 (R04464, EC 1.5.98.2). Catalysed by 5,10-methylenetetrahydromethanopterin reductase: KC8_06245.
- Acetate <=> Acetyl-CoA. ATP + Acetate + CoA <=> AMP + Diphosphate + Acetyl-CoA (R00235, EC 6.2.1.1). Catalysed by acetyl-CoA synthetase: KC8_00610.
- (2R)-3-Sulfolactate => 3-Sulfopyruvate. (2R)-3-Sulfolactate + NAD+ <=> 3-Sulfopyruvate + NADH + H+ (R07136, EC 1.1.1.37). Catalysed by malate dehydrogenase: KC8_17990.
- Glycerone phosphate <=> D-Fructose 1,6-bisphosphate. D-Fructose 1,6-bisphosphate <=> Glycerone phosphate + D-Glyceraldehyde 3-phosphate (R01068, EC 4.1.2.13). Catalysed by fructose-bisphosphate aldolase, class I: KC8_04245.
- D-Fructose 1,6-bisphosphate => D-Fructose 6-phosphate. D-Fructose 1,6-bisphosphate + H2O <=> D-Fructose 6-phosphate + Orthophosphate (R00762, EC 3.1.3.11). Catalysed by fructose-1,6-bisphosphatase II / sedoheptulose-1,7-bisphosphatase: KC8_14555.
- L-Serine => 5,10-Methylenetetrahydromethanopterin. L-Serine + 5,6,7,8-Tetrahydromethanopterin <=> 5,10-Methylenetetrahydromethanopterin + Glycine + H2O (R09099, EC 2.1.2.1). Catalysed by glycine hydroxymethyltransferase: KC8_17265.
- 2-Phospho-D-glycerate <=> 3-Phospho-D-glycerate (R01518, EC 5.4.2.11). Catalysed by 2,3-bisphosphoglycerate-dependent phosphoglycerate mutase: KC8_14360.
- Enolpyruvoyl-2-diphospho-5'-guanosine + 7,8-Didemethyl-8-hydroxy-5-deazariboflavin => Dehydro coenzyme F420-0. Enolpyruvoyl-2-diphospho-5'-guanosine + 7,8-Didemethyl-8-hydroxy-5-deazariboflavin <=> GMP + Dehydro coenzyme F420-0 (R12648, EC 2.7.8.28). Catalysed by LPPG:FO 2-phospho-L-lactate transferase: KC8_00655.
- Formate => CO2. Formate + NAD+ <=> H+ + CO2 + NADH (R00519, EC 1.17.1.9). Catalysed by formate dehydrogenase major subunit: KC8_02560; formate dehydrogenase iron-sulfur subunit: KC8_02555; formate dehydrogenase subunit delta: KC8_02565; formate dehydrogenase subunit gamma: KC8_02550.
- S-(Hydroxymethyl)glutathione => S-Formylglutathione. S-(Hydroxymethyl)glutathione + NAD+ <=> S-Formylglutathione + NADH + H+ (R06983, EC 1.1.1.284). Catalysed by S-(hydroxymethyl)glutathione dehydrogenase / alcohol dehydrogenase: KC8_00680, KC8_19855.
- S-Formylglutathione => Formate. S-Formylglutathione + H2O <=> Formate + Glutathione (R00527, EC 3.1.2.12). Catalysed by S-formylglutathione hydrolase: KC8_19860.

Modules complete in this genome:
- Serine biosynthesis, glycerate-3P => serine (M00020)
